L-asparagine biosynthesis in Streptococcus equinus ATCC 700338

Class: Amino-acid biosynthesis. Proteins placed by automatic annotation (unreviewed entries).

Sub-pathway: L-asparagine from L-aspartate (ammonia route)
Step 1 of 1: aspartate--ammonia ligase (EC 6.3.1.1). Genes: asnA (HMPREF9319_0405, E0PC32)
  L-aspartate + NH4(+) + ATP = L-asparagine + AMP + diphosphate + H(+) [RHEA:11372]
